Organism: Manihot esculenta
Source: MapMan bin assignment (MapMan store resource 540)

Genes assigned to this bin (2):
- LOC110610299 (uncharacterized LOC110610299)
- manes.15g066400

MapMan bin: Chromatin organisation > nucleosome remodeling > SWI/SNF chromatin remodeling complexes > BAF-type modules > component BCL7B
Identifier: 12.4.1.2.3
Parent bin: Chromatin organisation > nucleosome remodeling > SWI/SNF chromatin remodeling complexes > BAF-type modules
